Aromatic Compound degradation in Sphingomonas pruni NBRC 15498
Subsystem of EMBL GEMs Sphingomonas pruni NBRC 15498, a genome-scale metabolic model of Sphingomonas pruni NBRC 15498. It holds 4 reactions and 1 gene.
The model file names no subsystems; reactions are grouped by the subsystem or pathway that their identifiers have in BiGG, VMH, KEGG or MetaCyc, so a group may be only a fragment of its pathway.

1. Benzoylsuccinyl-CoA thiolase (BSCT)
   CoA + 4 H+ + O-Succinylbenzoyl-CoA <=> Succinyl-CoA + Benzoyl-CoA  (cytosol)

2. Succinyl:benzoate CoA transferase (SUCBZT1)
   4 H+ + Succinyl-CoA + Benzoate <=> Succinate + Benzoyl-CoA  (cytosol)
   Genes: WP_066585703.1

3. Succinyl:4-hydroxybenzoate CoA transferase (SUCBZT2)
   4-Hydroxybenzoate + Succinyl-CoA <=> Succinate + 4 hydroxybenoyl CoA  (cytosol)
   Genes: WP_066585703.1

4. P-cresol transport vis diffusion (extra-organism to periplasm) (CREStex)
   P-Cresol [periplasm] <=> P-Cresol [extracellular space]